S-adenosyl-L-methionine biosynthesis in Ferroacidibacillus organovorans

Class: Amino-acid biosynthesis. Proteins placed by automatic annotation (unreviewed entries).

Sub-pathway: S-adenosyl-L-methionine from L-methionine
Step 1 of 1: methionine adenosyltransferase (EC 2.5.1.6). Genes: metK (ATW55_13265, A0A101XQJ5), metK (B2M26_04160, A0A162UG83)
  L-methionine + ATP + H2O = S-adenosyl-L-methionine + phosphate + diphosphate [RHEA:21080]
